Mureine biosynthesis in Yokenella regensburgei W13

Genome GCF_012109195.1 (Gammaproteobacteria); 11 of 11 orthologous groups present.

- MurA, UDP-N-acetylglucosamine enolpyruvyl transferase (COG0766; EC 2.5.1.7): HEC60_RS15420 (WP_006818113.1, 419 aa)
  phosphoenolpyruvate + UDP-N-acetyl-alpha-D-glucosamine = UDP-N-acetyl-3-O-(1-carboxyvinyl)-alpha-D-glucosamine + phosphate
- MurB, UDP-N-acetylmuramate dehydrogenase (COG0812; 1.3.1.98): HEC60_RS19000 (WP_167809770.1, 342 aa)
  UDP-N-acetyl-alpha-D-muramate + NADP(+) = UDP-N-acetyl-3-O-(1-carboxyvinyl)-alpha-D-glucosamine + NADPH + H(+)
- MurC, UDP-N-acetylmuramate-alanine ligase (COG0773; EC 6.3.2.8): HEC60_RS20115 (WP_038252570.1, 458 aa), HEC60_RS21640 (WP_006817142.1, 490 aa)
  UDP-N-acetyl-alpha-D-muramate + L-alanine + ATP = UDP-N-acetyl-alpha-D-muramoyl-L-alanine + ADP + phosphate + H(+)
- MurD, UDP-N-acetylmuramoylalanine-D-glutamate ligase (COG0771; EC 6.3.2.9): HEC60_RS21625 (WP_006817139.1, 438 aa)
  UDP-N-acetyl-alpha-D-muramoyl-L-alanine + D-glutamate + ATP = UDP-N-acetyl-alpha-D-muramoyl-L-alanyl-D-glutamate + ADP + phosphate + H(+)
- MurE, UDP-N-acetylmuramyl tripeptide synthase (COG0769; EC 6.3.2.13): HEC60_RS21610 (WP_038252148.1, 495 aa)
  UDP-N-acetyl-alpha-D-muramoyl-L-alanyl-D-glutamate + meso-2,6-diaminopimelate + ATP = UDP-N-acetyl-alpha-D-muramoyl-L-alanyl-gamma-D-glutamyl-meso-2,6-diaminopimelate + ADP + phosphate + H(+)
- MurF, UDP-N-acetylmuramyl pentapeptide synthase (COG0770; EC 6.3.2.10): HEC60_RS21615 (WP_167809907.1, 452 aa)
  UDP-N-acetyl-alpha-D-muramoyl-L-alanyl-gamma-D-glutamyl-L-lysine + D-alanyl-D-alanine + ATP = UDP-N-acetyl-alpha-D-muramoyl-L-alanyl-gamma-D-glutamyl-L-lysyl-D-alanyl-D-alanine + ADP + phosphate + H(+)
- Rfe, UDP-N-acetylmuramyl pentapeptide phosphotransferase/UDP-N-acetylglucosamine-1-phosphate transferase (COG0472; EC 2.7.8.13): HEC60_RS09860 (WP_006820747.1, 347 aa), HEC60_RS18680 (WP_006816629.1, 367 aa), HEC60_RS21620 (WP_006817138.1, 360 aa)
  UDP-N-acetyl-alpha-D-muramoyl-L-alanyl-gamma-D-glutamyl-L-lysyl-D-alanyl-D-alanine + di-trans,octa-cis-undecaprenyl phosphate = Mur2Ac(oyl-L-Ala-gamma-D-Glu-L-Lys-D-Ala-D-Ala)-di-trans,octa-cis-undecaprenyl diphosphate + UMP
- MurG, UDP-N-acetylglucosamine:LPS N-acetylglucosamine transferase (COG0707; EC 2.4.1.227): HEC60_RS21635 (WP_167809908.1, 355 aa)
  Mur2Ac(oyl-L-Ala-gamma-D-Glu-L-Lys-D-Ala-D-Ala)-di-trans,octa-cis-undecaprenyl diphosphate + UDP-N-acetyl-alpha-D-glucosamine = beta-D-GlcNAc-(1->4)-Mur2Ac(oyl-L-Ala-gamma-D-Glu-L-Lys-D-Ala-D-Ala)-di-trans,octa-cis-undecaprenyl diphosphate + UDP + H(+)
- MurI, Glutamate racemase (COG0796; EC 5.1.1.3): HEC60_RS18550 (WP_167809756.1, 283 aa)
  L-glutamate = D-glutamate
- DdlA, D-alanine-D-alanine ligase (COG1181; EC 6.3.2.4): HEC60_RS21645 (WP_167809909.1, 306 aa), HEC60_RS22725 (WP_038254192.1, 364 aa)
  2 D-alanine + ATP = D-alanyl-D-alanine + ADP + phosphate + H(+)
- Alr, Alanine racemase (COG0787; EC 5.1.1.1): HEC60_RS04415 (WP_006819653.1, 356 aa), HEC60_RS19390 (WP_120817005.1, 359 aa)
  L-alanine = D-alanine
